# Cysteine and methionine metabolism - Nomascus leucogenys (northern white-cheeked gibbon)
KEGG pathway nle00270
Organism: Nomascus leucogenys (northern white-cheeked gibbon) (Eukaryotes > Animals > Mammals > Primates)
Derived from the reference map by orthology, which does not show that the pathway is active here.
Class: Metabolism > Amino acid metabolism

Cysteine and methionine are sulfur-containing amino acids. Cysteine is synthesized from serine through different pathways in different organism groups. In bacteria and plants, cysteine is converted from serine (via acetylserine) by transfer of hydrogen sulfide. In animals, methionine-derived homocysteine is used as sulfur source and its condensation product with serine (cystathionine) is converted to cysteine. Cysteine is metabolized to pyruvate in multiple routes. Methionine is an essential amino acid, which animals cannot synthesize. In bacteria and plants, methionine is synthesized from aspartate. S-Adenosylmethionine (SAM), synthesized from methionine and ATP, is a methyl group donor in many important transfer reactions including DNA methylation for regulation of gene expression. SAM may also be used to regenerate methionine in the methionine salvage pathway.

[Methionine salvage pathway (module M00034, complete in this genome)]
(1) L-Methionine => S-Adenosyl-L-methionine. Orthophosphate + Diphosphate + S-Adenosyl-L-methionine <=> ATP + L-Methionine + H2O (R00177, EC 2.5.1.6). Catalysed by S-adenosylmethionine synthetase: MAT2B (100590194), MAT2A (100606800), MAT1A (100598614).
(2) S-Adenosyl-L-methionine => S-Adenosylmethioninamine. S-Adenosyl-L-methionine + H+ <=> S-Adenosylmethioninamine + CO2 (R00178, EC 4.1.1.50). Catalysed by S-adenosylmethionine decarboxylase: AMD1 (100580546).
(3) S-Adenosylmethioninamine => 5'-Methylthioadenosine. S-Adenosylmethioninamine + Putrescine <=> 5'-Methylthioadenosine + Spermidine (R01920, EC 2.5.1.16). Catalysed by spermidine synthase: SRM (100593606).
(4) 5'-Methylthioadenosine => 5-Methylthio-D-ribose. Reaction R01401. No gene is listed for this step.
(5) 5-Methylthio-D-ribose => S-Methyl-5-thio-D-ribose 1-phosphate. Reaction R04143. No gene is listed for this step.
Alternative to steps 4-5: 5'-Methylthioadenosine => S-Methyl-5-thio-D-ribose 1-phosphate. 5'-Methylthioadenosine + Orthophosphate <=> Adenine + S-Methyl-5-thio-D-ribose 1-phosphate (R01402, EC 2.4.2.28). Catalysed by 5'-methylthioadenosine phosphorylase: MTAP (100593864); purine-nucleoside/S-methyl-5'-thioadenosine phosphorylase / adenosine deaminase: LACC1 (100603555).
(6) S-Methyl-5-thio-D-ribose 1-phosphate <=> S-Methyl-5-thio-D-ribulose 1-phosphate (R04420, EC 5.3.1.23). Catalysed by methylthioribose-1-phosphate isomerase: MRI1 (100604714).
(7) S-Methyl-5-thio-D-ribulose 1-phosphate => 2,3-Diketo-5-methylthiopentyl-1-phosphate. S-Methyl-5-thio-D-ribulose 1-phosphate <=> 2,3-Diketo-5-methylthiopentyl-1-phosphate + H2O (R07392, EC 4.2.1.109). Catalysed by methylthioribulose-1-phosphate dehydratase: APIP (100587323).
(8) 2,3-Diketo-5-methylthiopentyl-1-phosphate => 2-Hydroxy-3-keto-5-methylthiopentenyl-1-phosphate. Reaction R07393. No gene is listed for this step.
(9) 2-Hydroxy-3-keto-5-methylthiopentenyl-1-phosphate => 1,2-Dihydroxy-5-(methylthio)pent-1-en-3-one. Reaction R07394. No gene is listed for this step.
Alternative to steps 8-9: 2,3-Diketo-5-methylthiopentyl-1-phosphate => 1,2-Dihydroxy-5-(methylthio)pent-1-en-3-one. 2,3-Diketo-5-methylthiopentyl-1-phosphate + H2O <=> 1,2-Dihydroxy-5-(methylthio)pent-1-en-3-one + Orthophosphate (R07395, EC 3.1.3.77). Catalysed by enolase-phosphatase E1: ENOPH1 (100587842).
(10) 1,2-Dihydroxy-5-(methylthio)pent-1-en-3-one => 4-Methylthio-2-oxobutanoic acid. 1,2-Dihydroxy-5-(methylthio)pent-1-en-3-one + Oxygen <=> 4-Methylthio-2-oxobutanoic acid + Formate (R07364, EC 1.13.11.54). Catalysed by 1,2-dihydroxy-3-keto-5-methylthiopentene dioxygenase: ADI1 (100603415).
(11) 4-Methylthio-2-oxobutanoic acid => L-Methionine. 4-Methylthio-2-oxobutanoic acid + L-Glutamate <=> L-Methionine + 2-Oxoglutarate (R07396, EC 2.6.1.5). Catalysed by tyrosine aminotransferase: TAT (100583147).

[Methionine degradation (module M00035, complete in this genome)]
(1) L-Methionine => S-Adenosyl-L-methionine. Reaction R00177 (MAT2B, MAT2A, MAT1A), as in step 1 of module M00034.
(2) S-Adenosyl-L-methionine => S-Adenosyl-L-homocysteine. S-Adenosyl-L-methionine + DNA cytosine <=> S-Adenosyl-L-homocysteine + 5-Methylcytosine in DNA (R04858, EC 2.1.1.37). Catalysed by DNA (cytosine-5)-methyltransferase 1: DNMT1 (100592708); DNA (cytosine-5)-methyltransferase 3: DNMT3A (100594618); DNA (cytosine-5)-methyltransferase 3B: DNMT3B (100598378).
(3) S-Adenosyl-L-homocysteine => L-Homocysteine. S-Adenosyl-L-homocysteine + H2O <=> Adenosine + L-Homocysteine (R00192, EC 3.13.2.1). Catalysed by adenosylhomocysteinase: 100605347, AHCYL2 (100599216), AHCYL1 (100590420), AHCY (100603471).
(4) L-Serine + L-Homocysteine => L-Cystathionine. L-Serine + L-Homocysteine <=> L-Cystathionine + H2O (R01290, EC 4.2.1.22). Catalysed by cystathionine beta-synthase: CBS (100597744).

[Further reactions]
L-Cystathionine => L-Homocysteine. L-Cystathionine + H2O <=> L-Homocysteine + Ammonia + Pyruvate (R01286, EC 4.4.1.13). Catalysed by kynurenine---oxoglutarate transaminase / cysteine-S-conjugate beta-lyase / glutamine---phenylpyruvate transaminase: KYAT1 (100598335), KYAT3 (100579800).
L-Homocysteine => L-Methionine. 5-Methyltetrahydrofolate + L-Homocysteine <=> Tetrahydrofolate + L-Methionine (R00946, EC 2.1.1.13). Catalysed by 5-methyltetrahydrofolate--homocysteine methyltransferase: MTR (100598472).
L-Cystathionine <=> L-Cysteine. L-Cystathionine + H2O <=> L-Cysteine + Ammonia + 2-Oxobutanoate (R01001, EC 4.4.1.1). Catalysed by cystathionine gamma-lyase: CTH (100592397).
4-Methylthio-2-oxobutanoic acid => L-Methionine. L-Methionine + H2O + Oxygen <=> 4-Methylthio-2-oxobutanoic acid + Ammonia + Hydrogen peroxide (R00648, EC 1.4.3.2). Catalysed by L-amino-acid oxidase: IL4I1 (100588082).
S-Adenosyl-L-methionine => S-Adenosyl-L-homocysteine. S-Adenosyl-L-methionine + Glycine <=> S-Adenosyl-L-homocysteine + Sarcosine (R00367, EC 2.1.1.20). Catalysed by glycine N-methyltransferase: GNMT (100603199).
S-Adenosylmethioninamine => 5'-Methylthioadenosine. S-Adenosylmethioninamine + Spermidine <=> 5'-Methylthioadenosine + Spermine (R02869, EC 2.5.1.22). Catalysed by spermine synthase: SMS (100592294), 100603217.
1,2-Dihydroxy-5-(methylthio)pent-1-en-3-one => 3-(Methylthio)propanoate. 1,2-Dihydroxy-5-(methylthio)pent-1-en-3-one + Oxygen <=> 3-(Methylthio)propanoate + Formate + CO (R07363, EC 1.13.11.53). Catalysed by 1,2-dihydroxy-3-keto-5-methylthiopentene dioxygenase: ADI1.
L-Homocysteine => L-Methionine. Betaine + L-Homocysteine <=> N,N-Dimethylglycine + L-Methionine (R02821, EC 2.1.1.5). Catalysed by betaine-homocysteine S-methyltransferase: BHMT (100588814).
L-Homocysteine => L-Methionine. S-Methyl-L-methionine + L-Homocysteine <=> 2 L-Methionine (R11063, EC 2.1.1.10). Catalysed by homocysteine S-methyltransferase: BHMT2 (100588253).
2-Oxobutanoate <=> (S)-2-Aminobutanoate. (S)-2-Aminobutanoate + 2-Oxoglutarate <=> 2-Oxobutanoate + L-Glutamate (R10991, EC 2.6.1.42). Catalysed by branched-chain amino acid aminotransferase: BCAT1 (100591100), BCAT2 (100591118).
(S)-2-Aminobutanoate => gamma-L-Glutamyl-L-2-aminobutyrate. ATP + L-Glutamate + (S)-2-Aminobutanoate <=> ADP + Orthophosphate + gamma-L-Glutamyl-L-2-aminobutyrate (R10993, EC 6.3.2.2). Catalysed by glutamate---cysteine ligase catalytic subunit: GCLC (100607388); glutamate---cysteine ligase regulatory subunit: GCLM (100595253).
gamma-L-Glutamyl-L-2-aminobutyrate => Ophthalmate. ATP + gamma-L-Glutamyl-L-2-aminobutyrate + Glycine <=> ADP + Orthophosphate + Ophthalmate (R10994, EC 6.3.2.3). Catalysed by glutathione synthase: GSS (100604488).
2-Oxobutanoate <=> (S)-2-Aminobutanoate. L-Alanine + 2-Oxobutanoate <=> Pyruvate + (S)-2-Aminobutanoate (R10992, EC 2.6.1.44). Catalysed by alanine-glyoxylate transaminase / (R)-3-amino-2-methylpropionate-pyruvate transaminase: AGXT2 (100607531).
L-Cysteine <=> Pyruvate. L-Cysteine + H2O <=> Hydrogen sulfide + Pyruvate + Ammonia (R00782, EC 4.4.1.1, 4.4.1.13). Catalysed by kynurenine---oxoglutarate transaminase / cysteine-S-conjugate beta-lyase / glutamine---phenylpyruvate transaminase: KYAT1, KYAT3; cystathionine gamma-lyase: CTH.
L-Cysteine => 3-Sulfino-L-alanine. L-Cysteine + Oxygen <=> 3-Sulfino-L-alanine (R00893, EC 1.13.11.20). Catalysed by cysteine dioxygenase: CDO1 (100594676).
3-Sulfino-L-alanine => 3-Sulfinylpyruvate. 3-Sulfino-L-alanine + 2-Oxoglutarate <=> 3-Sulfinylpyruvate + L-Glutamate (R02619, EC 2.6.1.1). Catalysed by aspartate aminotransferase, cytoplasmic: GOT1 (100596785), GOT1L1 (100602424); aspartate aminotransferase, mitochondrial: GOT2 (100590519).
Mercaptopyruvate => 3-Mercaptolactate. 3-Mercaptolactate + NAD+ <=> Mercaptopyruvate + NADH + H+ (R03104, EC 1.1.1.27). Catalysed by L-lactate dehydrogenase: 100586354, 100579290, LDHAL6B (100581597), LDHB (100587841), 100604698, LDHC (100605915), LDHAL6A (100606586).
Mercaptopyruvate => Pyruvate. Mercaptopyruvate + Thioredoxin <=> Hydrogen sulfide + Pyruvate + Thioredoxin disulfide (R03105, EC 2.8.1.2). Catalysed by thiosulfate/3-mercaptopyruvate sulfurtransferase: MPST (100595159), TST (100596182).
L-Cysteine <=> Mercaptopyruvate. L-Cysteine + 2-Oxoglutarate <=> Mercaptopyruvate + Glutamate (R00896, EC 2.6.1.1). Catalysed by aspartate aminotransferase, cytoplasmic: GOT1, GOT1L1; aspartate aminotransferase, mitochondrial: GOT2.
L-Cysteate <=> 3-Sulfopyruvate. L-Cysteate + 2-Oxoglutarate <=> 3-Sulfopyruvate + L-Glutamate (R02433, EC 2.6.1.1). Catalysed by aspartate aminotransferase, cytoplasmic: GOT1, GOT1L1; aspartate aminotransferase, mitochondrial: GOT2.
L-Cystine => Thiocysteine. L-Cystine + H2O <=> Pyruvate + Ammonia + Thiocysteine (R02408, EC 4.4.1.1, 4.4.1.13). Catalysed by kynurenine---oxoglutarate transaminase / cysteine-S-conjugate beta-lyase / glutamine---phenylpyruvate transaminase: KYAT1, KYAT3; cystathionine gamma-lyase: CTH.
L-Serine => Dehydroalanine. L-Serine <=> Dehydroalanine + H2O (R00590, EC 4.3.1.17). Catalysed by L-serine/L-threonine ammonia-lyase: SDS (100587504), SDSL (100590459).
O-Phospho-L-serine <=> 3-Phosphonooxypyruvate. O-Phospho-L-serine + 2-Oxoglutarate <=> 3-Phosphonooxypyruvate + L-Glutamate (R04173, EC 2.6.1.52). Catalysed by phosphoserine aminotransferase: PSAT1 (100595168).
3-Phosphonooxypyruvate <=> 3-Phospho-D-glycerate. 3-Phospho-D-glycerate + NAD+ <=> 3-Phosphonooxypyruvate + NADH + H+ (R01513, EC 1.1.1.95). Catalysed by D-3-phosphoglycerate dehydrogenase / 2-oxoglutarate reductase: PHGDH (100580845).
(2R)-3-Sulfolactate <=> 3-Sulfopyruvate. (2R)-3-Sulfolactate + NAD+ <=> 3-Sulfopyruvate + NADH + H+ (R07136, EC 1.1.1.37). Catalysed by malate dehydrogenase: MDH1 (100581689); malate dehydrogenase: MDH2 (100602020).

[Compounds on the reference map, across all species]
S-Adenosyl-L-methionine; S-Adenosyl-L-homocysteine; Pyruvate; L-Alanine; L-Aspartate; Glutathione; Sulfate; L-Serine; L-Methionine; Sulfite; L-Cysteine; 2-Oxobutanoate; L-Homocysteine; 5'-Methylthioadenosine; 3-Phospho-D-glycerate; L-Homoserine; Hydrogen sulfide; Methanethiol; L-Aspartate 4-semialdehyde; L-Cystine; L-Cysteate; 3-Sulfino-L-alanine; D-Cysteine; Mercaptopyruvate; O-Acetyl-L-serine; O-Phospho-L-serine; O-Acetyl-L-homoserine; O-Succinyl-L-homoserine; S-Adenosylmethioninamine; 4-Methylthio-2-oxobutanoic acid; 1-Aminocyclopropane-1-carboxylate; L-Homocystine; Thiocysteine; Dehydroalanine; L-Cystathionine; (S)-2-Aminobutanoate; L-Methionine S-oxide; 4-Phospho-L-aspartate; 5-Methylthio-D-ribose; N-Formylmethionine; 3-Phosphonooxypyruvate; S-Inosyl-L-homocysteine; S-Ribosyl-L-homocysteine; S-Methyl-5-thio-D-ribose 1-phosphate; S-Methyl-5-thio-D-ribulose 1-phosphate; Nicotianamine; Aminoacyl-L-methionine; S-Glutathionyl-L-cysteine; 3-Sulfinylpyruvate; 3-Sulfopyruvate; 3-Mercaptolactate; S-Sulfo-L-cysteine; Ethylene; 3-(Methylthio)propanoate; Sulfur dioxide; 1-Deoxy-D-xylulose 5-phosphate; HSO3-; (S)-3-Sulfolactate; (2R)-3-Sulfolactate; 1,2-Dihydroxy-5-(methylthio)pent-1-en-3-one; 2,3-Diketo-5-methylthiopentyl-1-phosphate; 2-Hydroxy-3-keto-5-methylthiopentenyl-1-phosphate; N-Acyl-L-homoserine lactone; 5'-S-Methyl-5'-thioinosine; gamma-L-Glutamyl-L-2-aminobutyrate; Ophthalmate; S-Methyl-1-thio-D-xylulose 5-phosphate

[Modules complete in this genome]
Methionine degradation (M00035)
Methionine salvage pathway (M00034)
Cysteine biosynthesis, homocysteine + serine => cysteine (M00338)

[Related pathways]
Glycolysis / Gluconeogenesis; Alanine, aspartate and glutamate metabolism; Glycine, serine and threonine metabolism; Valine, leucine and isoleucine biosynthesis; Taurine and hypotaurine metabolism; Glutathione metabolism; Pyruvate metabolism; Propanoate metabolism; Pantothenate and CoA biosynthesis; Terpenoid backbone biosynthesis; Sulfur metabolism
